MapMan bin: RNA processing > organelle machinery > ribonuclease activities
Species: Populus trichocarpa
Database: MapMan bin assignment (PLAZA 5.0)
Identifier: 16.11.1
Parent bin: RNA processing > organelle machinery
Child terms with annotated genes: RNA processing > organelle machinery > ribonuclease activities > polynucleotide phosphorylase (PNP) (3); RNA processing > organelle machinery > ribonuclease activities > exoribonuclease (RNase R) (1); RNA processing > organelle machinery > ribonuclease activities > endoribonuclease (RNase E) (1); RNA processing > organelle machinery > ribonuclease activities > exo-/endoribonuclease (RNase J) (2); RNA processing > organelle machinery > ribonuclease activities > endoribonuclease (CSP41) (4); RNA processing > organelle machinery > ribonuclease activities > exoribonuclease (ERIL) (1); RNA processing > organelle machinery > ribonuclease activities > endoribonuclease (MNU) (2); RNA processing > organelle machinery > ribonuclease activities > endoribonuclease (RNC3/4) (2); RNA processing > organelle machinery > ribonuclease activities > endoribonuclease (YbeY) (2)

RNA processing > organelle machinery > ribonuclease activities > polynucleotide phosphorylase (PNP) (3):
- LOC7491063 (probable polyribonucleotide nucleotidyltransferase 1, chloroplastic)
- LOC7482382 (probable polyribonucleotide nucleotidyltransferase 1, chloroplastic)
- LOC7487862 (polyribonucleotide nucleotidyltransferase 2, mitochondrial)

RNA processing > organelle machinery > ribonuclease activities > exoribonuclease (RNase R) (1):
- LOC7454930 (ribonuclease II, chloroplastic/mitochondrial)

RNA processing > organelle machinery > ribonuclease activities > endoribonuclease (RNase E) (1):
LOC7469343

RNA processing > organelle machinery > ribonuclease activities > exo-/endoribonuclease (RNase J) (2):
- LOC7454544 (ribonuclease J)
- LOC7463114 (ribonuclease J)

RNA processing > organelle machinery > ribonuclease activities > endoribonuclease (CSP41) (4):
- LOC18098553 (chloroplast stem-loop binding protein of 41 kDa b, chloroplastic-like)
- LOC7464675 (chloroplast stem-loop binding protein of 41 kDa a, chloroplastic)
- LOC7478886 (chloroplast stem-loop binding protein of 41 kDa b, chloroplastic)
- LOC7480043 (chloroplast stem-loop binding protein of 41 kDa a, chloroplastic)

RNA processing > organelle machinery > ribonuclease activities > exoribonuclease (ERIL) (1):
- LOC7470965 (uncharacterized exonuclease domain-containing protein At3g15140)

RNA processing > organelle machinery > ribonuclease activities > endoribonuclease (MNU) (2):
LOC112325363, LOC18108015

RNA processing > organelle machinery > ribonuclease activities > endoribonuclease (RNC3/4) (2):
- LOC18096746 (uncharacterized LOC18096746)
- LOC7480055 (uncharacterized LOC7480055)

RNA processing > organelle machinery > ribonuclease activities > endoribonuclease (YbeY) (2):
LOC7476638, Potri.006G235301
